# DNA damage response > homologous recombination repair (HR) > BRCC DNA-damage response complex > component BRCA2

Organism: Malus domestica
Source: MapMan bin assignment (PLAZA 5.0)

Genes assigned to this bin (1):
- MD01G1008700

Identifier: 14.3.2.1
Parent bin: DNA damage response > homologous recombination repair (HR) > BRCC DNA-damage response complex
